A KEGG organism pathway
Organism: Leguminivora glycinivorella (soybean pod borer) (Eukaryotes > Animals > Insects > Lepidoptera)
Genes are placed on KEGG's reference pathway by orthology. The organism may not use every step.

[Reaction sequence 1]
(1) Tetrahydrofolate <=> 5,10-Methylenetetrahydrofolate. 5,10-Methylenetetrahydrofolate + Glycine + H2O <=> Tetrahydrofolate + L-Serine (R00945, EC 2.1.2.1). Catalysed by glycine hydroxymethyltransferase: Shmt (125233417).
(2) 5,10-Methylenetetrahydrofolate <=> 5,10-Methenyltetrahydrofolate. 5,10-Methylenetetrahydrofolate + NADP+ <=> 5,10-Methenyltetrahydrofolate + NADPH (R01220, EC 1.5.1.5). Catalysed by methylenetetrahydrofolate dehydrogenase (NADP+) / methenyltetrahydrofolate cyclohydrolase / formyltetrahydrofolate synthetase: pug (125232357). Alternatively: 5,10-Methylenetetrahydrofolate + NAD+ <=> 5,10-Methenyltetrahydrofolate + NADH (R01218, EC 1.5.1.15). Catalysed by methylenetetrahydrofolate dehydrogenase(NAD+) / 5,10-methenyltetrahydrofolate cyclohydrolase: Nmdmc (125234108).
(3) 5,10-Methenyltetrahydrofolate <=> 10-Formyltetrahydrofolate. 5,10-Methenyltetrahydrofolate + H2O <=> 10-Formyltetrahydrofolate + H+ (R01655, EC 3.5.4.9). Catalysed by methylenetetrahydrofolate dehydrogenase (NADP+) / methenyltetrahydrofolate cyclohydrolase / formyltetrahydrofolate synthetase: pug; methylenetetrahydrofolate dehydrogenase(NAD+) / 5,10-methenyltetrahydrofolate cyclohydrolase: Nmdmc.
(4) 10-Formyltetrahydrofolate <=> Tetrahydrofolate. Tetrahydrofolate + Formate + ATP <=> ADP + Orthophosphate + 10-Formyltetrahydrofolate (R00943, EC 6.3.4.3). Catalysed by methylenetetrahydrofolate dehydrogenase (NADP+) / methenyltetrahydrofolate cyclohydrolase / formyltetrahydrofolate synthetase: pug.

[Reaction sequence 2 (genes listed for only part of it)]
(1) L-Methionine => S-Adenosyl-L-methionine. Orthophosphate + Diphosphate + S-Adenosyl-L-methionine <=> ATP + L-Methionine + H2O (R00177, EC 2.5.1.6). Catalysed by S-adenosylmethionine synthetase: Sam-S (125242590).
(2) S-Adenosyl-L-methionine => S-Adenosyl-L-homocysteine. S-Adenosyl-L-methionine + DNA cytosine <=> S-Adenosyl-L-homocysteine + 5-Methylcytosine in DNA (R04858, EC 2.1.1.37). Catalysed by DNA (cytosine-5)-methyltransferase 1: Dnmt1 (125230454).
(3) S-Adenosyl-L-homocysteine => L-Homocysteine. S-Adenosyl-L-homocysteine + H2O <=> Adenosine + L-Homocysteine (R00192, EC 3.13.2.1). Catalysed by adenosylhomocysteinase: Ahcy (125227438), AhcyL1 (125238654).
(4) L-Serine + L-Homocysteine => L-Cystathionine. Reaction R01290. No gene is listed for this step.

[Further reactions]
* Sarcosine => Glycine. Sarcosine + Tetrahydrofolate + Electron-transferring flavoprotein <=> Glycine + 5,10-Methylenetetrahydrofolate + Reduced electron-transferring flavoprotein (R00611, EC 1.5.8.3). Catalysed by sarcosine dehydrogenase: Sardh (125241262).
* L-Cystathionine => L-Cysteine. L-Cystathionine + H2O <=> L-Cysteine + Ammonia + 2-Oxobutanoate (R01001, EC 4.4.1.1). Catalysed by cystathionine gamma-lyase: Cth (125225421).
* Betaine aldehyde => Betaine. Betaine aldehyde + NAD+ + H2O <=> Betaine + NADH + 2 H+ (R02565, EC 1.2.1.8). Catalysed by aldehyde dehydrogenase family 7 member A1: Aldh7A1 (125228355).
* Betaine aldehyde => Betaine. Betaine aldehyde + NADP+ + H2O <=> Betaine + NADPH + 2 H+ (R02566, EC 1.2.1.8). Catalysed by aldehyde dehydrogenase family 7 member A1: Aldh7A1.
* Tetrahydrofolate <=> 5,10-Methylenetetrahydrofolate. [Protein]-S8-aminomethyldihydrolipoyllysine + Tetrahydrofolate <=> Dihydrolipoylprotein + 5,10-Methylenetetrahydrofolate + Ammonia (R04125, EC 2.1.2.10). Catalysed by glycine cleavage system T protein (aminomethyltransferase): 125230902.
* 5,10-Methylenetetrahydrofolate <=> Dihydrofolate. dUMP + 5,10-Methylenetetrahydrofolate <=> Dihydrofolate + dTMP (R02101, EC 2.1.1.45). Catalysed by thymidylate synthase: Tyms (125228894).
* Dihydrofolate <=> Tetrahydrofolate. Tetrahydrofolate + NAD+ <=> Dihydrofolate + NADH + H+ (R00936, EC 1.5.1.3). Catalysed by dihydrofolate reductase: Dhfr (125238870).
* Dihydrofolate <=> Tetrahydrofolate. Tetrahydrofolate + NADP+ <=> Dihydrofolate + NADPH + H+ (R00939, EC 1.5.1.3). Catalysed by dihydrofolate reductase: Dhfr.
* 5,10-Methenyltetrahydrofolate => Folinic acid. Folinic acid <=> 5,10-Methenyltetrahydrofolate + H2O (R02300, EC 2.1.2.10). Catalysed by glycine cleavage system T protein (aminomethyltransferase): 125230902.
* Folinic acid => 5,10-Methenyltetrahydrofolate. ATP + Folinic acid + H+ <=> ADP + Orthophosphate + 5,10-Methenyltetrahydrofolate (R02301, EC 6.3.3.2). Catalysed by 5-formyltetrahydrofolate cyclo-ligase: 125230558, Mthfs (125234414).
* 5,10-Methenyltetrahydrofolate => Tetrahydrofolate. 5'-Phosphoribosylglycinamide + 5,10-Methenyltetrahydrofolate + H2O <=> 5'-Phosphoribosyl-N-formylglycinamide + Tetrahydrofolate (R04326, EC 2.1.2.2). Catalysed by phosphoribosylamine--glycine ligase / phosphoribosylglycinamide formyltransferase / phosphoribosylformylglycinamidine cyclo-ligase: Gart (125230059).
* 10-Formyltetrahydrofolate => Tetrahydrofolate. 10-Formyltetrahydrofolate + NADP+ + H2O <=> Tetrahydrofolate + CO2 + NADPH + H+ (R00941, EC 1.5.1.6). Catalysed by formyltetrahydrofolate dehydrogenase: 125236419.
* 10-Formyltetrahydrofolate <=> Tetrahydrofolate. 10-Formyltetrahydrofolate + 5'-Phosphoribosylglycinamide <=> Tetrahydrofolate + 5'-Phosphoribosyl-N-formylglycinamide (R04325, EC 2.1.2.2). Catalysed by phosphoribosylamine--glycine ligase / phosphoribosylglycinamide formyltransferase / phosphoribosylformylglycinamidine cyclo-ligase: Gart.
* 10-Formyltetrahydrofolate <=> Tetrahydrofolate. 10-Formyltetrahydrofolate + 1-(5'-Phosphoribosyl)-5-amino-4-imidazolecarboxamide <=> Tetrahydrofolate + 1-(5'-Phosphoribosyl)-5-formamido-4-imidazolecarboxamide (R04560, EC 2.1.2.3). Catalysed by phosphoribosylaminoimidazolecarboxamide formyltransferase / IMP cyclohydrolase: 125242649.
* Glycine + S-Adenosyl-L-methionine => Sarcosine + S-Adenosyl-L-homocysteine. S-Adenosyl-L-methionine + Glycine <=> S-Adenosyl-L-homocysteine + Sarcosine (R00367, EC 2.1.1.20). Catalysed by glycine N-methyltransferase: 125229058.
* L-Homocysteine => L-Methionine. S-Methyl-L-methionine + L-Homocysteine <=> 2 L-Methionine (R11063, EC 2.1.1.10). Catalysed by homocysteine S-methyltransferase: 125227293.
* Folate => Tetrahydrofolate. Tetrahydrofolate + 2 NAD+ <=> Folate + 2 NADH + 2 H+ (R00937, EC 1.5.1.3). Catalysed by dihydrofolate reductase: Dhfr.
* Folate => Tetrahydrofolate. Tetrahydrofolate + 2 NADP+ <=> Folate + 2 NADPH + 2 H+ (R00940, EC 1.5.1.3). Catalysed by dihydrofolate reductase: Dhfr.
* Folate <=> Dihydrofolate. Dihydrofolate + NAD+ <=> Folate + NADH + H+ (R02235, EC 1.5.1.3). Catalysed by dihydrofolate reductase: Dhfr.
* Folate <=> Dihydrofolate. Dihydrofolate + NADP+ <=> Folate + NADPH + H+ (R02236, EC 1.5.1.3). Catalysed by dihydrofolate reductase: Dhfr.

[Other genes on the map]
* 125226019: glycine dehydrogenase (decarboxylating), mitochondrial [K00281; EC 1.4.4.2]
* DLDH (125226108): LOW QUALITY PROTEIN: dihydrolipoyl dehydrogenase [K00382; EC 1.8.1.4]
* ppl (125231877): glycine cleavage system H protein, mitochondrial [K02437]

The pathway described above: One carbon pool by folate - Leguminivora glycinivorella (soybean pod borer)
KEGG pathway lgly00670
Class: Metabolism > Metabolism of cofactors and vitamins

[Modules complete in this genome]
* C1-unit interconversion, eukaryotes (M00141)
* Glycine cleavage system (M00621)
